Organism: Cardiobacterium valvarum. Proteins placed by automatic annotation (unreviewed entries).

Member: anhydro-N-acetylmuramic acid kinase (EC 2.7.1.170). Genes: anmK (NCTC13294_00592, A0A381E1E3)
  1,6-anhydro-N-acetyl-beta-muramate + ATP + H2O = N-acetyl-D-muramate 6-phosphate + ADP + H(+) [RHEA:24952]

Pathway: peptidoglycan recycling (cell wall biogenesis) in Cardiobacterium valvarum.
